MapMan bin: Solute transport > carrier-mediated transport > BART superfamily
Species: Populus trichocarpa
Database: MapMan bin assignment (PLAZA 5.0)
Identifier: 24.2.5
Parent bin: Solute transport > carrier-mediated transport
Child terms with annotated genes: Solute transport > carrier-mediated transport > BART superfamily > BASS family (6); Solute transport > carrier-mediated transport > BART superfamily > AEC family (29)

Solute transport > carrier-mediated transport > BART superfamily > BASS family (6):
LOC18103331, LOC18111173, LOC7465815, LOC7469381, LOC7476247, LOC7490902

Solute transport > carrier-mediated transport > BART superfamily > AEC family (29):
- LOC7463049 (probable auxin efflux carrier component 8)
- LOC18097596 (protein PIN-LIKES 2)
- LOC7488396 (auxin efflux carrier component 3)
- LOC18094016 (protein PIN-LIKES 3)
- LOC7484052 (auxin efflux carrier component 2)
- LOC7489056 (protein PIN-LIKES 3)
- LOC7474545 (protein PIN-LIKES 3)
- LOC18097010 (protein PIN-LIKES 3)
- LOC7454997 (protein PIN-LIKES 3)
- LOC7474822 (probable auxin efflux carrier component 1c)
- LOC18104243 (auxin efflux carrier component 5)
- LOC7470539 (auxin efflux carrier component 2)
- LOC18096008 (protein PIN-LIKES 3)
- LOC7479666 (probable auxin efflux carrier component 1b)
- LOC18100030 (protein PIN-LIKES 6)
- LOC18096007 (protein PIN-LIKES 3)
- LOC7482620 (protein PIN-LIKES 6)
- LOC7475532 (auxin efflux carrier component 3)
- LOC18099417 (protein PIN-LIKES 2)
- LOC7464092 (probable auxin efflux carrier component 1b)
- LOC7488388 (protein PIN-LIKES 2)
- LOC7475540 (protein PIN-LIKES 2)
- LOC7459217 (auxin efflux carrier component 5)
- LOC7462016 (auxin efflux carrier component 3)
- LOC18096183 (auxin efflux carrier component 6)
- LOC7492445 (auxin efflux carrier component 6)
- LOC7486726 (probable auxin efflux carrier component 1c)
- LOC18107295 (probable auxin efflux carrier component 8)
- LOC7480449 (protein PIN-LIKES 7)
